A KEGG organism pathway
Organism: Leptospira cinconiae (Prokaryotes > Bacteria > Spirochaetota > Leptospira)
Derived from the reference map by orthology, which does not show that the pathway is active here.
Only part of this genome's gene assignments is listed here.

Reaction sequence 1:
Step 1: Pyruvate + Thiamin diphosphate => 2-(alpha-Hydroxyethyl)thiamine diphosphate. Pyruvate + Thiamin diphosphate <=> 2-(alpha-Hydroxyethyl)thiamine diphosphate + CO2 (R00014, EC 1.2.4.1). Catalysed by pyruvate dehydrogenase E1 component subunit alpha: pdhA (AB3N61_07735); pyruvate dehydrogenase E1 component subunit beta: AB3N61_07730.
Step 2: 2-(alpha-Hydroxyethyl)thiamine diphosphate + Enzyme N6-(lipoyl)lysine <=> [Dihydrolipoyllysine-residue acetyltransferase] S-acetyldihydrolipoyllysine + Thiamin diphosphate (R03270, EC 1.2.4.1). Catalysed by pyruvate dehydrogenase E1 component subunit alpha: pdhA; pyruvate dehydrogenase E1 component subunit beta: AB3N61_07730.
Step 3: [Dihydrolipoyllysine-residue acetyltransferase] S-acetyldihydrolipoyllysine <=> Acetyl-CoA + Enzyme N6-(dihydrolipoyl)lysine. Acetyl-CoA + Enzyme N6-(dihydrolipoyl)lysine <=> CoA + [Dihydrolipoyllysine-residue acetyltransferase] S-acetyldihydrolipoyllysine (R02569, EC 2.3.1.12). Catalysed by pyruvate dehydrogenase E2 component (dihydrolipoyllysine-residue acetyltransferase): AB3N61_07725.
Alternative to steps 1-3: Pyruvate => Acetyl-CoA. Pyruvate + CoA + NAD+ <=> Acetyl-CoA + CO2 + NADH + H+ (R00209, EC 1.2.1.104). Catalysed by pyruvate dehydrogenase E1 component subunit alpha: pdhA; pyruvate dehydrogenase E1 component subunit beta: AB3N61_07730; dihydrolipoyl dehydrogenase: lpdA (AB3N61_06100), lpdA (AB3N61_12305); pyruvate dehydrogenase E2 component (dihydrolipoyllysine-residue acetyltransferase): AB3N61_07725.
Step 4: Enzyme N6-(dihydrolipoyl)lysine <=> Enzyme N6-(lipoyl)lysine. Enzyme N6-(dihydrolipoyl)lysine + NAD+ <=> Enzyme N6-(lipoyl)lysine + NADH + H+ (R07618, EC 1.8.1.4). Catalysed by dihydrolipoyl dehydrogenase: lpdA.

Further reactions:
Phosphoenolpyruvate => Pyruvate. ATP + Pyruvate <=> ADP + Phosphoenolpyruvate (R00200, EC 2.7.1.40). Catalysed by pyruvate kinase: pyk (AB3N61_05020), pyk (AB3N61_18955).
Acetate <=> Acetyl adenylate. ATP + Acetate <=> Diphosphate + Acetyl adenylate (R00316, EC 6.2.1.1). Catalysed by acetyl-CoA synthetase: acs (AB3N61_00610).
Acetyl adenylate <=> Acetyl-CoA. Acetyl adenylate + CoA <=> AMP + Acetyl-CoA (R00236, EC 6.2.1.1). Catalysed by acetyl-CoA synthetase: acs.
Acetyl-CoA => Acetoacetyl-CoA. 2 Acetyl-CoA <=> CoA + Acetoacetyl-CoA (R00238, EC 2.3.1.9). Catalysed by acetyl-CoA C-acetyltransferase: AB3N61_13340.
Oxaloacetate <=> Phosphoenolpyruvate. ATP + Oxaloacetate <=> ADP + Phosphoenolpyruvate + CO2 (R00341, EC 4.1.1.49). Catalysed by phosphoenolpyruvate carboxykinase (ATP): pckA (AB3N61_16075).
Phosphoenolpyruvate => Pyruvate. Nucleoside triphosphate + Pyruvate <=> NDP + Phosphoenolpyruvate (R02320, EC 2.7.1.40). Catalysed by pyruvate kinase: pyk.
(S)-Malate <=> Fumarate. (S)-Malate <=> Fumarate + H2O (R01082, EC 4.2.1.2). Catalysed by fumarate hydratase, class II: fumC (AB3N61_00945).
Acetaldehyde <=> Acetate. Acetaldehyde + NAD+ + H2O <=> Acetate + NADH + H+ (R00710, EC 1.2.1.3). Catalysed by aldehyde dehydrogenase (NAD+): AB3N61_13470.
Ethanol <=> Acetaldehyde. Ethanol + NAD+ <=> Acetaldehyde + NADH + H+ (R00754, EC 1.1.1.1). Catalysed by alcohol dehydrogenase, propanol-preferring: AB3N61_03785.
(R)-S-Lactoylglutathione <=> Methylglyoxal. (R)-S-Lactoylglutathione <=> Glutathione + Methylglyoxal (R02530, EC 4.4.1.5). Catalysed by lactoylglutathione lyase: AB3N61_04015.

The pathway described above: Pyruvate metabolism - Leptospira cinconiae
KEGG pathway lcin00620
Class: Metabolism > Carbohydrate metabolism

Modules complete in this genome:
Pyruvate oxidation, pyruvate => acetyl-CoA (M00307)
